# Lipid metabolism > lipid degradation > fatty acid degradation > glyoxylate cycle > peroxisomal NAD-dependent malate dehydrogenase

Organism: Tarenaya hassleriana
Source: MapMan bin assignment (PLAZA 5.0)

Genes assigned to this bin (3):
- THA.LOC104799628
- THA.LOC104807857
- THA.LOC104818455

Identifier: 5.7.3.6.5
Parent bin: Lipid metabolism > lipid degradation > fatty acid degradation > glyoxylate cycle
